Organism: Chenopodium quinoa
Source: MapMan bin assignment (MapMan store resource 546)

Canonical component alpha (2):
aur62037724-ra, aur62020281-ra

Non-canonical component alpha (6):
aur62016663-ra, aur62003243-ra, aur62018619-ra, aur62011396-ra, aur62027227-ra, aur62007370-ra

Component beta (2):
aur62011330-ra aur62016731-ra

Component gamma (2):
aur62028028-ra, aur62029992-ra

MapMan bin: Multi-process regulation > G-protein-dependent signalling > heterotrimeric G-protein complex
Identifier: 27.9.2
Parent bin: Multi-process regulation > G-protein-dependent signalling
Child terms with annotated genes: Multi-process regulation > G-protein-dependent signalling > heterotrimeric G-protein complex > canonical component alpha (GPA) (2); Multi-process regulation > G-protein-dependent signalling > heterotrimeric G-protein complex > non-canonical component alpha (XLG) (6); Multi-process regulation > G-protein-dependent signalling > heterotrimeric G-protein complex > component beta (2); Multi-process regulation > G-protein-dependent signalling > heterotrimeric G-protein complex > component gamma (2)
